Folate Metabolism in Rugamonas rubra ATCC 43154
Subsystem of EMBL GEMs Rugamonas rubra ATCC 43154, a genome-scale metabolic model of Rugamonas rubra ATCC 43154. It holds 14 reactions and 17 genes.
The model file names no subsystems; reactions are grouped by the subsystem or pathway that their identifiers have in BiGG, VMH, KEGG or MetaCyc, so a group may be only a fragment of its pathway.

reaction | equation | compartment | EC | gene rule | PMID
AKP1: Alkaline phosphatase  Dihydroneopterin | 2-Amino-4-hydroxy-6-(erythro-1,2,3-trihydroxypropyl)dihydropteridine triphosphate + 3 H2O => Dihydroneopterin + 2 H+ + 3 Phosphate | cytosol | 3.1.3.1 | WP_093389430.1 | -
GCALDD: Glycolaldehyde dehydrogenase | Glycolaldehyde + H2O + Nicotinamide adenine dinucleotide => Glycolate + 2 H+ + Nicotinamide adenine dinucleotide - reduced | cytosol | 1.2.1.21 | WP_093388309.1 or WP_093388616.1 | -
HPPK: 2-amino-4-hydroxy-6-hydroxymethyldihydropteridine diphosphokinase | ATP + 2 Amino 4 hydroxy 6 hydroxymethyl 7 8 dihydropteridine => AMP + H+ + 2 Amino 4 hydroxy 6 hydroxymethyl 7 8 dihydropteridine diphosphate | cytosol | - | WP_093381962.1 | -
FOLD3: Dihydropteroate synthase | 4-Aminobenzoate + 2 Amino 4 hydroxy 6 hydroxymethyl 7 8 dihydropteridine diphosphate => Dihydropteroate + Diphosphate | cytosol | 2.5.1.15 | WP_093381962.1 or WP_093388580.1 | -
DHFOR2: Dihydrofolate reductase | 7,8-Dihydrofolate + Nicotinamide adenine dinucleotide phosphate <=> Nicotinamide adenine dinucleotide phosphate - reduced + Folate | cytosol | - | WP_093390117.1 | -
FOLR2: Folate reductase | Nicotinamide adenine dinucleotide phosphate - reduced + Folate => 7,8-Dihydrofolate + Nicotinamide adenine dinucleotide phosphate | cytosol | 1.5.1.3 | WP_093390117.1 | -
FTHFCL: 5 formethyltetrahydrofolate cyclo ligase | 5-Formyltetrahydrofolate + ATP => ADP + 5,10-Methenyltetrahydrofolate + Phosphate | cytosol | 6.3.3.2 | WP_093385267.1 | -
MTHFC: Methenyltetrahydrofolate cyclohydrolase | H2O + 5,10-Methenyltetrahydrofolate <=> 10-Formyltetrahydrofolate + H+ | cytosol | 3.5.4.9 | WP_093384858.1 | -
FTHFD: Formyltetrahydrofolate deformylase | 10-Formyltetrahydrofolate + H2O => Formate + H+ + 5,6,7,8-Tetrahydrofolate | cytosol | 3.5.1.10 | WP_093388478.1 | -
GLYCL: Glycine Cleavage System | Glycine + Nicotinamide adenine dinucleotide + 5,6,7,8-Tetrahydrofolate => CO2 + 5,10-Methylenetetrahydrofolate + Nicotinamide adenine dinucleotide - reduced + Ammonium | cytosol | 2.1.2.10 | (WP_093383724.1 and WP_093383726.1 and WP_093383729.1 and WP_093384850.1) or (WP_093383724.1 and WP_093383726.1 and WP_093383729.1 and WP_093388059.1) | -
MTHFD: Methylenetetrahydrofolate dehydrogenase (NADP) | 5,10-Methylenetetrahydrofolate + Nicotinamide adenine dinucleotide phosphate <=> 5,10-Methenyltetrahydrofolate + Nicotinamide adenine dinucleotide phosphate - reduced | cytosol | 1.5.1.5 | WP_093384858.1 | -
THFAT: Tetrahydrofolate aminomethyltransferase | H2O + 5,10-Methenyltetrahydrofolate => 5-Formyltetrahydrofolate + H+ | cytosol | 2.1.2.10 | WP_093388330.1 | -
MTHFD2i: Methylenetetrahydrofolate dehydrogenase  NAD | 5,10-Methylenetetrahydrofolate + Nicotinamide adenine dinucleotide => 5,10-Methenyltetrahydrofolate + Nicotinamide adenine dinucleotide - reduced | cytosol | 1.5.1.15 | WP_093389882.1 | -
MTHFR3: 5 10 methylenetetrahydrofolatereductase  NADPH | 2 H+ + 5,10-Methylenetetrahydrofolate + Nicotinamide adenine dinucleotide phosphate - reduced => 5-Methyltetrahydrofolate + Nicotinamide adenine dinucleotide phosphate | cytosol | 1.5.1.20 | WP_093385270.1 | -

Genes: WP_093389430.1, WP_093390117.1, WP_093381962.1, WP_093388580.1, WP_093385267.1, WP_093388478.1, WP_093388309.1, WP_093388616.1, WP_093383724.1, WP_093383726.1, WP_093383729.1, WP_093384850.1, WP_093388059.1, WP_093384858.1, WP_093389882.1, WP_093385270.1, WP_093388330.1